[NiFe] hydrogenase maturation in Nitratidesulfovibrio vulgaris str. Hildenborough

Class: Protein modification. Proteins placed by automatic annotation (unreviewed entries).

Member. Genes: hypF (DVU_3067, Q726N9)
  C-terminal L-cysteinyl-[HypE protein] + carbamoyl phosphate + ATP + H2O = C-terminal S-carboxamide-L-cysteinyl-[HypE protein] + AMP + phosphate + diphosphate + H(+) [RHEA:55636]
